Beta-alanine metabolism in Fusicatenibacter saccharivorans ERR1022307
Subsystem of AGORA2 Fusicatenibacter saccharivorans ERR1022307, a genome-scale metabolic model of Fusicatenibacter saccharivorans ERR1022307, version 2.01. It holds 3 reactions and 1 gene.

- 4-Aminobutanal + H2O + NAD+ → 4-Aminobutanoate + 2 H+ + NADH in the cytosol. Aminobutyraldehyde Dehydrogenase (EC 1.2.1.-, 1.2.1.19, 1.2.1.3), encoded by ERR1022307.contigs.RAST.CDS.502.
- 4-Aminobutanal + H2O + NADP+ ⇌ 4-Aminobutanoate + 2 H+ + NADPH in the cytosol. 4-Aminobutyraldehyde:nad[c]+ oxidoreductase (EC 1.2.1.3), encoded by ERR1022307.contigs.RAST.CDS.502.
- beta-Aminopropion aldehyde + H2O + NAD+ → beta-alanine + 2 H+ + NADH in the cytosol. Beta-Aminopropion Aldehyde:NAD+ Oxidoreductase, encoded by ERR1022307.contigs.RAST.CDS.502.